Alpha-ribazole biosynthesis in Thiohalophilus thiocyanatoxydans

Class: Nucleoside biosynthesis. Proteins placed by automatic annotation (unreviewed entries).

Sub-pathway: alpha-ribazole from 5,6-dimethylbenzimidazole
Step 1 of 2: nicotinate-nucleotide--dimethylbenzimidazole phosphoribosyltransferase (EC 2.4.2.21). Genes: cobT (EDC23_2704, A0A4R8INZ7)
  5,6-dimethylbenzimidazole + nicotinate beta-D-ribonucleotide = alpha-ribazole 5'-phosphate + nicotinate + H(+) [RHEA:11196]
